# Hippo signaling pathway - multiple species - Macrotis lagotis (bilby)
KEGG pathway mlao04392
Organism: Macrotis lagotis (bilby) (Eukaryotes > Animals > Mammals > other Metatheria)
Projected from a reference pathway through KEGG orthologs, so not all of it need apply to this organism.
Only part of this genome's gene assignments is listed here.
Class: Environmental Information Processing > Signal transduction

## Interactions and regulation (reference wiring, genes placed by orthology)
- DCHS1 indirectly activates the complex of WWC1 + NF2/141488891 [NF2] + FRMD1/FRMD6.
- FAT4 indirectly activates the complex of WWC1 + NF2/141488891 [NF2] + FRMD1/FRMD6.
- CSNK1E indirectly activates the complex of WWC1 + NF2/141488891 [NF2] + FRMD1/FRMD6.
- WWC1 indirectly activates SAV1.
- WTIP/AJUBA inhibits SAV1 and LATS1/LATS2.
- LATS1/LATS2 inhibits YAP1/WWTR1 by phosphorylation.
- YAP1/WWTR1 binds TEAD4/TEAD1.
- DCHS1 indirectly activates the complex of WWC1 + NF2/141488891 [NF2].
- FAT4 indirectly activates the complex of WWC1 + NF2/141488891 [NF2].
- CSNK1E indirectly activates the complex of WWC1 + NF2/141488891 [NF2].
- WWC1 indirectly activates SAV1.
- LATS1/LATS2 inhibits YAP1 by phosphorylation.
- YAP1 binds TEAD4/TEAD1.
- LATS1/LATS2 inhibits YAP1.
- PAK1 indirectly activates TEAD4/TEAD1.

## Genes
- PAK1 (141508382): p21-activated kinase 1 [K04409; EC 2.7.11.1]
- MOB1A (141493857): MOB kinase activator 1 [K06685]
- MOB1B (141517433): MOB kinase activator 1 [K06685]
- LATS1 (141488077): serine/threonine-protein kinase LATS1/2 [K08791; EC 2.7.11.1]
- LATS2 (141507996): serine/threonine-protein kinase LATS1/2 [K08791; EC 2.7.11.1]
- CSNK1E (141515400): casein kinase 1, epsilon [K08960; EC 2.7.11.1]
- TEAD4 (141494260): transcriptional enhancer factor [K09448]
- TEAD1 (141518368): transcriptional enhancer factor [K09448]
- RASSF1 (141496020): Ras association domain-containing protein 1 [K09850]
- RASSF6 (141517447): Ras association domain-containing protein 6 [K09854]
- DCHS1 (141508654): protocadherin-16/23 [K16507]
- FAT4 (141519082): protocadherin Fat 4 [K16669]
- WTIP (141505579): LIM domain-containing protein [K16682]
- AJUBA (141521896): LIM domain-containing protein [K16682]
- 141488891: merlin [K16684]
- NF2 (141501883): merlin [K16684]
- WWC1 (141506051): protein KIBRA [K16685]
- SAV1 (141522507): scaffold protein salvador [K16686]
- YAP1 (141508173): transcriptional coactivator YAP1 [K16687]
- WWTR1 (141490804): WW domain-containing transcription regulator protein 1 [K16820]
- FRMD1 (141488195): FERM domain-containing protein 1 [K16821]
- FRMD6 (141506522): FERM domain-containing protein 6 [K16822]
